One subsystem of EMBL GEMs Mycobacterium triplex DSM 44626, a genome-scale metabolic model of Mycobacterium triplex DSM 44626: 3 reactions and 2 genes.
The model file names no subsystems; reactions are grouped by the subsystem or pathway that their identifiers have in BiGG, VMH, KEGG or MetaCyc, so a group may be only a fragment of its pathway.

reaction | equation | compartment | EC | gene rule | PMID
FMN reductase  NADPH dependent | FMN + H+ + NADPH -> NADP+ + Flavin mononucleotide reduced | cytosol | - | - | -
Menauinol oxidase  72 protons | 4 H+ [cytosol] + 0.5 O2 [cytosol] + Menaquinol 7 [cytosol] -> H2O [cytosol] + 4 H+ [extracellular space] + Menaquinone 7 [cytosol] | several | - | - | -
NADH dehydrogenase  Menaquinone 7  no proton | H+ + NADH + Menaquinone 7 -> NAD+ + Menaquinol 7 | cytosol | - | WP_036471276.1 or WP_051641186.1 | -

Genes: WP_036471276.1, WP_051641186.1

Subsystem: Membrane bioenergetics